Organism: Hoylesella loescheii DSM 19665 = JCM 12249 = ATCC 15930. Proteins placed by automatic annotation (unreviewed entries).

Sub-pathway: UMP from uridine
Step 1 of 1: uridine/cytidine kinase (EC 2.7.1.48). Genes: udk (HMPREF1991_03248, A0A069QCV6)
  uridine + ATP = UMP + ADP + H(+) [RHEA:16825]
  cytidine + ATP = CMP + ADP + H(+) [RHEA:24674]

Pathway: UMP biosynthesis via salvage pathway (pyrimidine metabolism) in Hoylesella loescheii DSM 19665 = JCM 12249 = ATCC 15930.
